Rheumatoid arthritis - Petaurus breviceps papuanus (sugar glider)
KEGG pathway pbrv05323
Organism: Petaurus breviceps papuanus (sugar glider) (Eukaryotes > Animals > Mammals > other Metatheria)
Projected from a reference pathway through KEGG orthologs, so not all of it need apply to this organism.
Class: Human Diseases > Immune disease

Rheumatoid arthritis (RA) is a chronic autoimmune joint disease where persistent inflammation affects bone remodeling leading to progressive bone destruction. In RA, abnormal activation of the immune system elevates pro-inflammatory cytokines and chemokines levels, which can promote synovial angiogenesis and leukocyte infiltration. The synovium forms a hyperplastic pannus with infiltrated macrophage-like and fibroblast-like synoviocytes and invades joints by secreting proteinases and inducing osteoclast differentiation.

## Interactions and regulation (reference wiring, genes placed by orthology)
* Key: -> activation, -| inhibition, => induced expression, =| repressed expression, --- binding, -+- dissociation, ..> indirect effect, -/- lost interaction, ... state change.
* CD80/CD86 -> CD28; CTLA4
* ANGPT1 --- TEK
* 138150025 [MHC2]/138150046 [MHC2] -> 138160395 [TRBV]
* ITGAL/ITGB2 --- ICAM1
* TLR2/TLR4 -> FOS (indirect effect)
* TNFSF11 -> TNFRSF11A

## Genes
* CTSK (138162690): cathepsin K [K01371; EC 3.4.22.38]
* 138155458: matrix metalloproteinase-1 (interstitial collagenase) [K01388; EC 3.4.24.7]
* 138154695: matrix metalloproteinase-3 (stromelysin 1, progelatinase) [K01394; EC 3.4.24.17]
* ATP6V1H (138170544): V-type H+-transporting ATPase subunit H [K02144]
* ATP6V1A (138147416): V-type H+-transporting ATPase subunit A [K02145; EC 7.1.2.2]
* ATP6V0D1 (138159421): V-type H+-transporting ATPase subunit d [K02146]
* ATP6V0D2 (138173570): V-type H+-transporting ATPase subunit d [K02146]
* ATP6V1B1 (138144852): V-type H+-transporting ATPase subunit B [K02147]
* ATP6V1B2 (138152063): V-type H+-transporting ATPase subunit B [K02147]
* ATP6V1C2 (138149230): V-type H+-transporting ATPase subunit C [K02148]
* ATP6V1C1 (138155904): V-type H+-transporting ATPase subunit C [K02148]
* 138154543: V-type H+-transporting ATPase subunit D [K02149]
* ATP6V1D (138157006): V-type H+-transporting ATPase subunit D [K02149]
* ATP6V1E1 (138165909): V-type H+-transporting ATPase subunit E [K02150]
* ATP6V1F (138160575): V-type H+-transporting ATPase subunit F [K02151]
* ATP6V1G2 (138149970): V-type H+-transporting ATPase subunit G [K02152]
* ATP6V1G1 (138150408): V-type H+-transporting ATPase subunit G [K02152]
* ATP6V1G3 (138151051): V-type H+-transporting ATPase subunit G [K02152]
* ATP6V0E2 (138157672): V-type H+-transporting ATPase subunit e [K02153]
* ATP6V0E1 (138172638): V-type H+-transporting ATPase subunit e [K02153]
* TCIRG1 (138144934): V-type H+-transporting ATPase subunit a [K02154]
* ATP6V0A1 (138145969): V-type H+-transporting ATPase subunit a [K02154]
* ATP6V0A2 (138156201): V-type H+-transporting ATPase subunit a [K02154]
* ATP6V0A4 (138160647): V-type H+-transporting ATPase subunit a [K02154]
* 138153572: V-type proton ATPase 16 kDa proteolipid subunit c-like [K02155]
* TNF (138150294): tumor necrosis factor superfamily, member 2 [K03156]
* ATP6AP1 (138142678): V-type H+-transporting ATPase S1 subunit [K03662]
* FOS (138164434): proto-oncogene protein c-fos [K04379]
* IL1A (138160793): interleukin 1 alpha [K04383]
* IL1B (138160790): interleukin 1 beta [K04519]
* IFNG (138156419): interferon gamma [K04687]
* FLT1 (138155206): (RefSeq) vascular endothelial growth factor receptor 1 [K05096; EC 2.7.10.1]
* 138177215: vascular endothelial growth factor receptor kdr-like isoform X1 [K05096; EC 2.7.10.1]
* TEK (138162908): (RefSeq) angiopoietin-1 receptor [K05121; EC 2.7.10.1]
* TNFRSF11A (138170737): tumor necrosis factor receptor superfamily member 11A [K05147]
* PTH (138163392): parathyroid hormone [K05261]
* IL6 (138161797): interleukin 6 [K05405]
* CD80 (138147458): CD80 antigen [K05412]
* CD86 (138154664): CD86 antigen [K05413]
* IL11 (138168243): interleukin 11 [K05417]
* IL23A (138154667): interleukin 23 subunit alpha [K05426]
* CSF2 (138163975): granulocyte-macrophage colony-stimulating factor [K05427]
* IL15 (138175106): interleukin 15 [K05433]
* CSF1 (138162893): macrophage colony-stimulating factor 1 [K05453]
* ANGPT1 (138155647): angiopoietin 1 [K05465]
* TNFSF11 (138146756): tumor necrosis factor ligand superfamily member 11 [K05473]
* TNFSF13 (138173971): tumor necrosis factor ligand superfamily member 13 [K05475]
* TNFSF13B (138165785): tumor necrosis factor ligand superfamily member 13B [K05476]
* IL18 (138155258): interleukin-18 isoform X1 [K05482]
* IL17A (138151711): interleukin 17A [K05489]
* CXCL2 (138164140): C-X-C motif chemokine 1/2/3 [K05505]
* 138169458: C-X-C motif chemokine 1/2/3 [K05505]
* ITGAL (138158598): integrin alpha L [K05718]
* ITGB2 (138170803): integrin beta 2 [K06464]
* CD28 (138151610): CD28 antigen [K06470]
* ICAM1 (138157489): intercellular adhesion molecule 1 [K06490]
* CTLA4 (138151607): cytotoxic T-lymphocyte-associated protein 4 [K06538]
* 138150025: H-2 class II histocompatibility antigen, E-U alpha chain-like [K06752]
* 138150046: class II histocompatibility antigen, M beta 1 chain [K06752]
* 138156917: immunoglobulin heavy chain [K06856]
* 138164129: interleukin 8 [K10030]
* CXCL12 (138148540): C-X-C motif chemokine 12 [K10031]
* TLR2 (138175169): toll-like receptor 2 [K10159]
* TLR4 (138150398): toll-like receptor 4 [K10160]
* 138160395: T-cell receptor beta chain V region [K10785]
* CCL5 (138162112): C-C motif chemokine 5 [K12499]
* TGFB1 (138153908): transforming growth factor beta-1 [K13375]
* TGFB2 (138144641): transforming growth factor beta-2 [K13376]
* TGFB3 (138164261): transforming growth factor beta-3 [K13377]
* ACP5 (138157436): tartrate-resistant acid phosphatase type 5 [K14379; EC 3.1.3.2]
* CCL20 (138174359): C-C motif chemokine 20 [K14625]
